Chromatin organisation > DNA methylation > RNA-directed DNA methylation (RdDM) pathway > RNA polymerase-IV/V auxiliary factor (RDM4)
Coffea canephora, MapMan bin assignment (PLAZA 5.0)

Identifier: 12.5.1.6
Parent bin: Chromatin organisation > DNA methylation > RNA-directed DNA methylation (RdDM) pathway

Genes assigned to this bin (1):
- Cc01_g15040
